Complex: Predicted complex APOBEC3B-CCDC70-FASTK-FUS and others
Organism: Homo sapiens
Complex Portal accession: CPX-21686

Components:
- HNRNPDL (Heterogeneous nuclear ribonucleoprotein D-like, UniProt O14979)
- HNRNPA1 (Heterogeneous nuclear ribonucleoprotein A1, UniProt P09651)
- HNRNPA2B1 (Heterogeneous nuclear ribonucleoproteins A2/B1, UniProt P22626)
- HNRNPH3 (Heterogeneous nuclear ribonucleoprotein H3, UniProt P31942)
- HNRNPH1 (Heterogeneous nuclear ribonucleoprotein H, UniProt P31943)
- FUS (RNA-binding protein FUS, UniProt P35637)
- YLPM1 (YLP motif-containing protein 1, UniProt P49750)
- HNRNPA3 (Heterogeneous nuclear ribonucleoprotein A3, UniProt P51991)
- HNRNPF (Heterogeneous nuclear ribonucleoprotein F, UniProt P52597)
- HNRNPH2 (Heterogeneous nuclear ribonucleoprotein H2, UniProt P55795)
- HNRNPK (Heterogeneous nuclear ribonucleoprotein K, UniProt P61978)
- RBM6 (RNA-binding protein 6, UniProt P78332)
- RBM3 (RNA-binding protein 3, UniProt P98179)
- KHDRBS1 (KH domain-containing, RNA-binding, signal transduction-associated protein 1, UniProt Q07666)
- HNRNPA0 (Heterogeneous nuclear ribonucleoprotein A0, UniProt Q13151)
- HNRNPD (Heterogeneous nuclear ribonucleoprotein D0, UniProt Q14103)
- SAFB2 (Scaffold attachment factor B2, UniProt Q14151)
- FASTK (Fas-activated serine/threonine kinase, UniProt Q14296)
- SAFB (Scaffold attachment factor B1, UniProt Q15424)
- HNRNPA1L2 (Heterogeneous nuclear ribonucleoprotein A1-like 2, UniProt Q32P51)
- CCDC70 (Coiled-coil domain-containing protein 70, UniProt Q6NSX1)
- RBM12B (RNA-binding protein 12B, UniProt Q8IXT5)
- PPHLN1 (Periphilin-1, UniProt Q8NEY8)
- TAF15 (TATA-binding protein-associated factor 2N, UniProt Q92804)
- RBMXL1 (RNA binding motif protein, X-linked-like-1, UniProt Q96E39)
- RBM14 (RNA-binding protein 14, UniProt Q96PK6)
- HNRNPAB (Heterogeneous nuclear ribonucleoprotein A/B, UniProt Q99729)
- PRMT1 (Protein arginine N-methyltransferase 1, UniProt Q99873)
- HNRNPUL1 (Heterogeneous nuclear ribonucleoprotein U-like protein 1, UniProt Q9BUJ2)
- NCOA5 (Nuclear receptor coactivator 5, UniProt Q9HCD5)
- PRMT8 (Protein arginine N-methyltransferase 8, UniProt Q9NR22)
- SLTM (SAFB-like transcription modulator, UniProt Q9NWH9)
- APOBEC3B (DNA dC->dU-editing enzyme APOBEC-3B, UniProt Q9UH17)

hu.MAP: huMAP3_14523.1
Evidence: machine learning method evidence used in automatic assertion (ECO:0008004)